# Medtr5g020510 targets

Organism: Medicago truncatula
Source: PlantRegMap
Method: promoter scan with the factor's binding motif, no further support

Genes with the motif in their promoter (500):
Medtr5g026150, Medtr2g048360, Medtr4g082817, Medtr2g014380, Medtr1g476030, Medtr8g013870, Medtr2g042130, Medtr2g060910, Medtr3g062600, Medtr6g004570, Medtr5g022750, Medtr3g005800, Medtr3g073150, Medtr5g024200, Medtr8g085530, Medtr6g060735, Medtr5g460950, Medtr1g028770, Medtr3g117120, Medtr2g094740, Medtr1g067350, Medtr8g038180, Medtr7g018450, Medtr1g008310, Medtr1g069090,
Medtr7g078990, Medtr6g086740, Medtr3g109320, Medtr6g087680, Medtr3g064270, Medtr4g104640, Medtr1g111970, Medtr0939s0010, Medtr8g098995, Medtr5g085480, Medtr1g110560, Medtr3g109260, Medtr8g027985, Medtr3g098230, Medtr8g098420, Medtr5g030750, Medtr4g011050, Medtr6g004780, Medtr6g055160, Medtr4g107870, Medtr3g061300, Medtr4g062570, Medtr5g087070, Medtr3g463230, Medtr8g461480,
Medtr3g017490, Medtr4g120740, Medtr2g040910, Medtr8g098975, Medtr1g070350, Medtr2g035340, Medtr4g131920, Medtr8g105070, Medtr5g095375, Medtr5g045945, Medtr7g052020, Medtr4g094250, Medtr0034s0110, Medtr8g079482, Medtr3g114120, Medtr7g005960, Medtr4g008090, Medtr2g080270, Medtr1g108580, Medtr5g069480, Medtr2g075570, Medtr6g077830, Medtr7g092080, Medtr4g006360, Medtr4g086580,
Medtr4g123900, Medtr2g041260, Medtr2g012940, Medtr4g065087, Medtr6g023600, Medtr7g061360, Medtr5g071010, Medtr1g086360, Medtr8g028520, Medtr2g104440, Medtr3g096870, Medtr4g048490, Medtr2g090595, Medtr4g113190, Medtr7g006080, Medtr1g102100, Medtr0117s0080, Medtr4g094402, Medtr6g007200, Medtr7g076030, Medtr4g094900, Medtr6g013910, Medtr4g100900, Medtr1g082880, Medtr3g108630,
Medtr8g064590, Medtr3g011170, Medtr2g081810, Medtr3g104480, Medtr4g012850, Medtr2g094490, Medtr1g098240, Medtr1g106060, Medtr2g022110, Medtr3g029870, Medtr8g098805, Medtr2g076300, Medtr1g103690, Medtr4g005350, Medtr2g046630, Medtr5g056185, Medtr4g116220, Medtr3g052490, Medtr8g461030, Medtr1g025900, Medtr1g111990, Medtr1g029010, Medtr1g080000, Medtr7g065600, Medtr2g035990,
Medtr6g088805, Medtr8g041770, Medtr2g020240, Medtr5g085490, Medtr7g066950, Medtr1g086300, Medtr2g096600, Medtr8g006515, Medtr3g084830, Medtr8g013000, Medtr7g112020, Medtr3g109948, Medtr2g036960, Medtr5g011450, Medtr4g048230, Medtr4g076240, Medtr1g089550, Medtr0034s0100, Medtr5g092890, Medtr2g021090, Medtr5g017790, Medtr8g081650, Medtr5g006390, Medtr1g492690, Medtr6g027100,
Medtr3g086330, Medtr1g040380, Medtr2g102243, Medtr1g067290, Medtr0254s0060, Medtr2g040010, Medtr4g101410, Medtr3g007710, Medtr2g062210, Medtr4g084225, Medtr5g060840, Medtr1g031880, Medtr4g126340, Medtr6g075600, Medtr8g068590, Medtr7g099920, Medtr8g107170, Medtr1g063300, Medtr1g040390, Medtr1g019770, Medtr1g110290, Medtr2g040510, Medtr1g109200, Medtr7g102820, Medtr3g115540,
Medtr5g026720, Medtr8g032080, Medtr7g061620, Medtr5g083375, Medtr5g077090, Medtr7g034390, Medtr8g099270, Medtr1g019110, Medtr4g077490, Medtr6g016660, Medtr8g070490, Medtr5g037795, Medtr7g112960, Medtr5g095310, Medtr6g055620, Medtr7g112680, Medtr3g435590, Medtr8g010020, Medtr8g089850, Medtr1g014330, Medtr2g009130, Medtr1g007240, Medtr3g104700, Medtr4g116010, Medtr8g086530,
Medtr7g033240, Medtr5g010730, Medtr6g025700, Medtr4g098800, Medtr7g045270, Medtr7g089465, Medtr7g094710, Medtr8g081530, Medtr5g032910, Medtr1g069460, Medtr4g093790, Medtr7g088890, Medtr5g014290, Medtr5g055210, Medtr4g006200, Medtr4g007420, Medtr7g100110, Medtr2g075540, Medtr1g063800, Medtr5g098480, Medtr4g077290, Medtr6g075790, Medtr2g039570, Medtr1g107360, Medtr3g056460,
Medtr1g069105, Medtr1g104880, Medtr3g075310, Medtr1g084060, Medtr3g074420, Medtr7g082460, Medtr7g085790, Medtr7g072640, Medtr1g040785, Medtr7g072860, Medtr5g079500, Medtr8g098515, Medtr2g021200, Medtr5g063760, Medtr7g058790, Medtr4g105200, Medtr8g010340, Medtr2g017920, Medtr8g045665, Medtr4g087965, Medtr4g017890, Medtr4g098640, Medtr3g105000, Medtr1g009640, Medtr5g038580,
Medtr5g043835, Medtr7g094910, Medtr6g011200, Medtr4g053210, Medtr1g006990, Medtr7g024940, Medtr3g011830, Medtr6g088715, Medtr6g078930, Medtr8g072290, Medtr2g105360, Medtr1g114050, Medtr1g044795, Medtr3g093360, Medtr7g407100, Medtr2g041250, Medtr3g099000, Medtr5g004970, Medtr2g042650, Medtr3g078250, Medtr4g124190, Medtr1g035030, Medtr3g101640, Medtr1g048070, Medtr7g022230,
Medtr6g075880, Medtr3g034000, Medtr2g100780, Medtr5g063995, Medtr4g125680, Medtr4g063790, Medtr7g117500, Medtr3g107703, Medtr4g106790, Medtr3g082810, Medtr1g008990, Medtr3g015600, Medtr3g064475, Medtr1g079890, Medtr3g078730, Medtr1g021985, Medtr1g030262, Medtr2g017680, Medtr3g050340, Medtr1g110670, Medtr6g012860, Medtr4g094582, Medtr4g127840, Medtr1g040845, Medtr8g079890,
Medtr8g095480, Medtr5g028010, Medtr7g026630, Medtr4g108150, Medtr4g075520, Medtr1g054710, Medtr4g063490, Medtr1g104990, Medtr0339s0020, Medtr2g064670, Medtr1g096230, Medtr1g014790, Medtr3g062870, Medtr3g067433, Medtr8g063700, Medtr4g094732, Medtr7g007840, Medtr6g072530, Medtr8g446960, Medtr6g023590, Medtr3g070315, Medtr7g072390, Medtr8g467450, Medtr1g059770, Medtr8g463110,
Medtr5g026730, Medtr2g041210, Medtr7g056390, Medtr3g009730, Medtr2g076200, Medtr2g064800, Medtr1g023800, Medtr1g037450, Medtr6g011670, Medtr8g468280, Medtr2g043150, Medtr6g014840, Medtr5g006520, Medtr6g444980, Medtr3g087278, Medtr5g024770, Medtr7g063050, Medtr8g027620, Medtr2g091180, Medtr5g039470, Medtr1g104937, Medtr8g015490, Medtr4g057190, Medtr3g064687, Medtr6g075870,
Medtr4g108250, Medtr3g113130, Medtr2g044900, Medtr3g097500, Medtr3g087300, Medtr5g091550, Medtr5g037420, Medtr3g460760, Medtr4g014710, Medtr2g102675, Medtr8g080630, Medtr6g036840, Medtr6g027040, Medtr8g023930, Medtr8g469010, Medtr1663s0010, Medtr2g065470, Medtr7g111690, Medtr1g100653, Medtr7g077640, Medtr2g062220, Medtr6g049360, Medtr7g079430, Medtr2g035950, Medtr3g106115,
Medtr8g067650, Medtr3g099180, Medtr7g113570, Medtr3g009940, Medtr5g067630, Medtr3g107770, Medtr7g073075, Medtr4g115970, Medtr1g073740, Medtr1g026590, Medtr3g061120, Medtr5g056540, Medtr7g074860, Medtr7g086180, Medtr0057s0100, Medtr5g092900, Medtr1g091037, Medtr7g107390, Medtr4g093550, Medtr4g121110, Medtr2g035600, Medtr4g113200, Medtr3g103980, Medtr4g093270, Medtr2g010935,
Medtr6g022790, Medtr6g036870, Medtr6g007205, Medtr7g118010, Medtr1g099520, Medtr6g012990, Medtr6g090585, Medtr4g035268, Medtr4g066150, Medtr1g087380, Medtr4g088555, Medtr5g030690, Medtr4g130650, Medtr3g463590, Medtr4g114785, Medtr2g075430, Medtr1g110930, Medtr3g062500, Medtr1g100120, Medtr4g088450, Medtr8g087830, Medtr4g094435, Medtr6g081370, Medtr1g088720, Medtr7g446220,
Medtr6g071355, Medtr1g078300, Medtr5g038590, Medtr5g091120, Medtr0007s0390, Medtr5g053610, Medtr8g005320, Medtr6g025800, Medtr4g054320, Medtr1g033750, Medtr3g078240, Medtr1g071100, Medtr4g081620, Medtr6g043270, Medtr6g042050, Medtr8g080080, Medtr4g115670, Medtr2g087230, Medtr3g450610, Medtr3g107960, Medtr6g007727, Medtr2g042640, Medtr7g405760, Medtr3g098760, Medtr6g086915,
Medtr1g095880, Medtr2g091150, Medtr5g069645, Medtr1g052795, Medtr1g095750, Medtr4g134950, Medtr3g094610, Medtr6g477880, Medtr4g478260, Medtr6g004790, Medtr8g467460, Medtr1g044135, Medtr3g113050, Medtr5g021080, Medtr1g040815, Medtr4g011660, Medtr7g091140, Medtr5g015920, Medtr0024s0190, Medtr1g014070, Medtr3g047540, Medtr5g045940, Medtr8g106870, Medtr6g091607, Medtr0086s0110,
Medtr0292s0040, Medtr3g030530, Medtr0149s0050, Medtr2g098500, Medtr1g085130, Medtr8g099800, Medtr2g097020, Medtr1g078370, Medtr3g088615, Medtr2g055400, Medtr1g022355, Medtr4g132220, Medtr8g072590, Medtr1g025560, Medtr8g442260, Medtr1g087230, Medtr7g087130, Medtr4g129950, Medtr8g016170, Medtr2g040740, Medtr5g092910, Medtr3g061130, Medtr6g453360, Medtr8g063820, Medtr1g014410
